Complex: Predicted complex CHAC1-L1TD1-SCG5
Organism: Homo sapiens
Complex Portal accession: CPX-10712

Components:
1. SCG5 (Neuroendocrine protein 7B2, UniProt P05408)
2. L1TD1 (LINE-1 type transposase domain-containing protein 1, UniProt Q5T7N2)
3. CHAC1 (Glutathione-specific gamma-glutamylcyclotransferase 1, UniProt Q9BUX1)

hu.MAP: huMAP3_12082.1
Evidence: machine learning method evidence used in automatic assertion (ECO:0008004)